Disease: hereditary lymphedema IA
Species: Mus musculus
Database: Rat Genome Database disease ontology annotations
Description: A hereditary lymphedema characterized by autosomal dominant inheritance that has material basis in mutation in the FLT4 gene on chromosome 5q35.
Identifier: DOID:0070210
Synonyms: early-onset primary congenital lymphedema; hereditary lymphedema type I; LMPH1A; LMPHM1; LYMPHATIC MALFORMATION 1; MILROY DISEASE LYMPHEDEMA
Parent terms: is a hereditary lymphedema; is a autosomal dominant disease
Evidence codes: ISO sequence orthology

Genes annotated directly (9):
- Flt4 (FMS-like tyrosine kinase 4): ISO from OMIM; ISO from ClinVar PMID:10835628
- Senp7 (SUMO1/sentrin specific peptidase 7): ISO from ClinVar
- Col5a1 (collagen, type V, alpha 1): ISO from ClinVar PMID:25741868
- Ghsr (growth hormone secretagogue receptor): ISO from ClinVar PMID:14715843
- Nf1 (neurofibromin 1): ISO from ClinVar PMID:16944272
- Ephb4 (Eph receptor B4): ISO from ClinVar PMID:25741868
- Crebbp (CREB binding protein): ISO from ClinVar PMID:25741868
- Sos1 (SOS Ras/Rac guanine nucleotide exchange factor 1): ISO from ClinVar PMID:16267129
- Gja1 (gap junction protein, alpha 1): ISO from ClinVar PMID:25741868
